One subsystem of EMBL GEMs Corynebacterium freiburgense DSM 45254, a genome-scale metabolic model of Corynebacterium freiburgense DSM 45254: 36 reactions and 13 genes.
The model file names no subsystems; reactions are grouped by the subsystem or pathway that their identifiers have in BiGG, VMH, KEGG or MetaCyc, so a group may be only a fragment of its pathway.

- H+ [cytosol] + 2 Chloride [periplasm] -> 2 Chloride [cytosol] + H+ [periplasm]. Chloride transport out via proton antiport (2:1) (periplasm), encoded by WP_027012523.1.
- ATP [cytosol] + H2O [cytosol] + Fe2+ [periplasm] -> ADP [cytosol] + Fe2+ [cytosol] + H+ [cytosol] + Phosphate [cytosol]. Iron (II) transport via ABC system (periplasm), encoded by WP_027011711.1 or WP_027013159.1.
- Fe2+ [periplasm] -> Fe2+ [cytosol]. Iron (+2) transport in via permease (no H+), encoded by WP_027013408.1.
- ATP [cytosol] + H2O [cytosol] + Fe-enterobactin [periplasm] -> ADP [cytosol] + Fe-enterobactin [cytosol] + H+ [cytosol] + Phosphate [cytosol]. Fe-enterobactin transport via ABC system (periplasm) (EC 3.6.3.34), no gene assigned.
- 2 Fe-enterobactin + Reduced riboflavin -> 2 Enterochelin + 2 Fe2+ + 2 H+ + Riboflavin in the cytosol. Fe-enterobactin reduction (Fe(III)-unloading), no gene assigned.
- Enterochelin [periplasm] + H+ [periplasm] -> H+ [cytosol] + Enterochelin [extracellular space]. Enterochelin transport (secretion periplasm), no gene assigned.
- 4 Fe2+ + 4 H+ + O2 -> 4 Fe3+ + 2 H2O in the periplasm. Ferroxidase (EC 1.16.3.1), no gene assigned.
- ATP [cytosol] + H2O [cytosol] + Hg2+ [cytosol] -> ADP [cytosol] + H+ [cytosol] + Phosphate [cytosol] + Hg2+ [periplasm]. Mercury (Hg+2) ABC transporter (periplasm), encoded by WP_084170810.1.
- 2 H+ [cytosol] + Magnesium [periplasm] <-> Magnesium [cytosol] + 2 H+ [periplasm]. Magnesium (Mg+2) transport in/out via proton antiport (periplasm), no gene assigned.
- ATP [cytosol] + H2O [cytosol] + Magnesium [periplasm] -> ADP [cytosol] + H+ [cytosol] + Magnesium [cytosol] + Phosphate [cytosol]. Magnesium (Mg+2) ABC transporter (ubtake, periplasm) (EC 3.6.3.2), encoded by WP_084170839.1.
- ATP [cytosol] + H2O [cytosol] + Molybdate [periplasm] -> ADP [cytosol] + H+ [cytosol] + Molybdate [cytosol] + Phosphate [cytosol]. Molybdate transport via ABC system (periplasm) (EC 3.6.3.29), encoded by WP_027013307.1 and WP_084170826.1.
- Ammonium [periplasm] <-> Ammonium [cytosol]. Ammonia reversible transport (periplasm), spontaneous (no gene).
- O2 [periplasm] <-> O2 [cytosol]. O2 transport via diffusion (periplasm), spontaneous (no gene).
- ATP [cytosol] + H2O [cytosol] + Salmochelin-S4-Fe-III [periplasm] -> ADP [cytosol] + H+ [cytosol] + Phosphate [cytosol] + Salmochelin-S4-Fe-III [cytosol]. Salmochelin S4 Fe III transport via ABC system periplasm, no gene assigned.
- Reduced riboflavin + 2 Salmochelin-S4-Fe-III -> 2 Fe2+ + 2 H+ + Riboflavin + 2 Salmochelin-S4 in the cytosol. Salmochelin S4 Fe III reduction Fe III unloading, no gene assigned.
- H+ [periplasm] + Salmochelin-S4 [periplasm] -> H+ [cytosol] + Salmochelin-S4 [extracellular space]. Salmochelin S4 transport secretion periplasm, no gene assigned.
- ATP [cytosol] + Cadmium [cytosol] + H2O [cytosol] -> ADP [cytosol] + H+ [cytosol] + Phosphate [cytosol] + Cadmium [periplasm]. Cadmium (Cd+2) ABC transporter (periplasm) (EC 3.6.3.46), encoded by WP_084170810.1.
- Cadmium [periplasm] -> Cadmium [cytosol]. Cadmium (+2) transport in via permease (no H+), encoded by WP_027013408.1.
- Cadmium [cytosol] + H+ [periplasm] -> H+ [cytosol] + Cadmium [periplasm]. Cadmium (Cd+2) transport out via proton antiport (periplasm), encoded by WP_027013443.1.
- ATP [cytosol] + Co2+ [cytosol] + H2O [cytosol] -> ADP [cytosol] + H+ [cytosol] + Phosphate [cytosol] + Co2+ [periplasm]. Cobalt (Co+2) ABC transporter (periplasm), encoded by WP_084170810.1.
- Co2+ [periplasm] -> Co2+ [cytosol]. Cobalt transport in via permease (no H+), encoded by WP_027013408.1.
- Co2+ [cytosol] + H+ [periplasm] -> H+ [cytosol] + Co2+ [periplasm]. Cobalt (Co+2) transport out via proton antiport (periplasm), encoded by WP_027013443.1.
- ATP [cytosol] + Cu2+ [cytosol] + H2O [cytosol] -> ADP [cytosol] + H+ [cytosol] + Phosphate [cytosol] + Cu2+ [periplasm]. Copper (Cu+2) ABC transporter (periplasm) (EC 3.6.3.4), encoded by WP_084170810.1.
- Cu2+ [periplasm] -> Cu2+ [cytosol]. Copper transport in via permease (no H+), encoded by WP_027013408.1.
- H+ [periplasm] + Potassium [periplasm] -> H+ [cytosol] + Potassium [cytosol]. Potassium transport in via proton symport (periplasm), encoded by WP_027012539.1.
- Potassium [cytosol] + H+ [periplasm] -> H+ [cytosol] + Potassium [periplasm]. Potassium transport out via proton antiport (periplasm), encoded by WP_051255952.1.
- Mn2+ [cytosol] + H+ [periplasm] -> H+ [cytosol] + Mn2+ [periplasm]. Manganese (Mn+2) transport out via proton antiport (periplasm), encoded by WP_027013443.1.
- Mn2+ [periplasm] -> Mn2+ [cytosol]. Manganese transport in via permease (no H+), encoded by WP_027013408.1.
- ATP [cytosol] + H2O [cytosol] + Nickel [cytosol] -> ADP [cytosol] + H+ [cytosol] + Phosphate [cytosol] + Nickel [periplasm]. Nickle (Ni+2) ABC transporter (periplasm) (EC 3.6.3.24), encoded by WP_084170810.1.
- Nickel [periplasm] -> Nickel [cytosol]. Nickel (+2) transport in via permease (no H+), no gene assigned.
- Nickel [cytosol] + H+ [periplasm] -> H+ [cytosol] + Nickel [periplasm]. Nickle (Ni+2) transport out via proton antiport (periplasm), encoded by WP_027013443.1.
- H+ [periplasm] + Nitrite [periplasm] <-> H+ [cytosol] + Nitrite [cytosol]. Nitrite transport in via proton symport, reversible (periplasm), encoded by WP_027013302.1 or WP_051255824.1.
- Nitrite [cytosol] + Nitrate [periplasm] -> Nitrate [cytosol] + Nitrite [periplasm]. Nitrate transport in via nitrite antiport (periplasm), encoded by WP_027013302.1.
- ATP [cytosol] + H2O [cytosol] + Zinc [cytosol] -> ADP [cytosol] + H+ [cytosol] + Phosphate [cytosol] + Zinc [periplasm]. Zinc (Zn+2) ABC transporter, efflux (periplasm) (EC 3.6.3.5), encoded by WP_084170810.1.
- Zinc [periplasm] -> Zinc [cytosol]. Zinc transport in via permease (no H+), encoded by WP_027013408.1.
- Zinc [cytosol] + H+ [periplasm] -> H+ [cytosol] + Zinc [periplasm]. Zinc (Zn+2) transport out via proton antiport (periplasm), encoded by WP_027013443.1.

Genes: WP_084170810.1, WP_027013443.1, WP_027013408.1, WP_027012523.1, WP_027011711.1, WP_027013159.1, WP_027012539.1, WP_051255952.1, WP_084170839.1, WP_027013307.1, WP_084170826.1, WP_027013302.1, WP_051255824.1

Subsystem: Inorganic Ion Transport and Metabolism